Organism: Enhydra lutris kenyoni. Proteins placed by automatic annotation (unreviewed entries).

Member: aldose 1-epimerase (EC 5.1.3.3). Genes: LOC111158370 (A0A2Y9KXN9)
  alpha-D-glucose = beta-D-glucose [RHEA:10264]
  alpha-D-galactose = beta-D-galactose [RHEA:28675]
Member: hexokinase (EC 2.7.1.1); glucokinase (EC 2.7.1.2). Genes: LOC111157017 (A0A2Y9KJZ5)
  D-glucose + ATP = D-glucose 6-phosphate + ADP + H(+) [RHEA:17825]
  a D-hexose + ATP = a D-hexose 6-phosphate + ADP + H(+) [RHEA:22740]
Member: hexokinase (EC 2.7.1.1); glucokinase (EC 2.7.1.2). Genes: LOC111141246 (A0A2Y9IL28), LOC111145071 (A0A2Y9J3G8), LOC111144796 (A0A2Y9J5I8), LOC111148021 (A0A2Y9JGA5)
  D-glucose + ATP = D-glucose 6-phosphate + ADP + H(+) [RHEA:17825]
  a D-hexose + ATP = a D-hexose 6-phosphate + ADP + H(+) [RHEA:22740]
  D-fructose + ATP = D-fructose 6-phosphate + ADP + H(+) [RHEA:16125]
Member: hexokinase (EC 2.7.1.1); glucokinase (EC 2.7.1.2). Genes: LOC111157022 (A0A2Y9KXN1)
  D-glucose + ATP = D-glucose 6-phosphate + ADP + H(+) [RHEA:17825]
  a D-hexose + ATP = a D-hexose 6-phosphate + ADP + H(+) [RHEA:22740]
  D-fructose + ATP = D-fructose 6-phosphate + ADP + H(+) [RHEA:16125]
  D-mannose + ATP = D-mannose 6-phosphate + ADP + H(+) [RHEA:11028]

Pathway: hexose metabolism (carbohydrate metabolism) in Enhydra lutris kenyoni.
